RNA biosynthesis > RNA polymerase II-dependent transcription > transcription co-activation > SAGA complex > HAT histone acetyltransferase module > component ADA3
Setaria italica, MapMan bin assignment (PLAZA 5.0)

Identifier: 15.3.4.3.1.3
Parent bin: RNA biosynthesis > RNA polymerase II-dependent transcription > transcription co-activation > SAGA complex > HAT histone acetyltransferase module

Genes assigned to this bin (2):
- Seita.3G278300
- Seita.3G069600
